# Protein homeostasis > ubiquitin-proteasome system > N-degron pathways > Ac/N-degron pathway > Doa10 E3 ubiquitin ligase complex

Organism: Lactuca sativa
Source: MapMan bin assignment (PLAZA 5.0)

Protein homeostasis > ubiquitin-proteasome system > N-degron pathways > Ac/N-degron pathway > Doa10 E3 ubiquitin ligase complex > E3 ubiquitin ligase component Doa10 (2):
Lsat_1_v5_gn_0_4161, Lsat_1_v5_gn_5_115740

Protein homeostasis > ubiquitin-proteasome system > N-degron pathways > Ac/N-degron pathway > Doa10 E3 ubiquitin ligase complex > E2 ubiquitin-conjugating component Ubc32 (2):
- Lsat_1_v5_gn_1_41000
- Lsat_1_v5_gn_6_116240

Protein homeostasis > ubiquitin-proteasome system > N-degron pathways > Ac/N-degron pathway > Doa10 E3 ubiquitin ligase complex > E2 ubiquitin-conjugating component Ubc33/34 (1):
- Lsat_1_v5_gn_4_90580

Identifier: 19.2.1.1.1
Parent bin: Protein homeostasis > ubiquitin-proteasome system > N-degron pathways > Ac/N-degron pathway
Child terms with annotated genes: Protein homeostasis > ubiquitin-proteasome system > N-degron pathways > Ac/N-degron pathway > Doa10 E3 ubiquitin ligase complex > E3 ubiquitin ligase component Doa10 (2); Protein homeostasis > ubiquitin-proteasome system > N-degron pathways > Ac/N-degron pathway > Doa10 E3 ubiquitin ligase complex > E2 ubiquitin-conjugating component Ubc32 (2); Protein homeostasis > ubiquitin-proteasome system > N-degron pathways > Ac/N-degron pathway > Doa10 E3 ubiquitin ligase complex > E2 ubiquitin-conjugating component Ubc33/34 (1)
